Type IV secretion system in Salaquimonas pukyongi RR3-28

Genome GCF_001953055.1 (Alphaproteobacteria); 10 of 18 orthologous groups present.

- VirB2, Type IV secretion/DNA transfer system pilin VirB2/TrbC (COG3838): BVL55_RS00175 (WP_075995212.1, 117 aa)
- VirB4, Type IV secretion system ATPase VirB4 (COG3451): BVL55_RS00185 (WP_075995214.1, 890 aa)
- VirB9, Type IV secretion/DNA transfer system protein VirB9/TraO/TrbG/CagX (COG3504): BVL55_RS00205 (WP_075995218.1, 355 aa)
- VirB10, Type IV secretion/DNA transfer system protein VirB10/TraF (COG2948): BVL55_RS00210 (WP_244530550.1, 317 aa)
- VirD2, Type IV secretion/DNA transfer system DNA endonuclease (relaxase) VirD2 (COG3843): BVL55_RS00055 (WP_075995194.1, 571 aa)
- VirD4, Type IV secretion/DNA transfer system ATPase VirD4/TraG/TraD (COG3505): BVL55_RS00160 (WP_075995209.1, 686 aa), BVL55_RS02390 (WP_075995564.1, 407 aa), BVL55_RS09060 (WP_075996614.1, 546 aa)
- TraF, Type IV secretion/DNA transfer system protease TraF (COG4959): BVL55_RS00060 (WP_075995195.1, 173 aa)
- TrbD, Type IV secretion/DNA transfer system protein TrbD, VirB3/TrbD family (COG5268): BVL55_RS00180 (WP_075995213.1, 94 aa)
- TrbF, Type IV secretion/DNA transfer system protein TrbF, VirB8/TrbF family (COG3701): BVL55_RS00200 (WP_075995217.1, 263 aa)
- TrbL, Type IV secretion/DNA transfer system protein TrbL, VirB6//TrbL family (COG3846): BVL55_RS00195 (WP_075995216.1, 427 aa)
Not found in this genome: VirB1 (COG6031), VirB3 (COG3702), VirB5 (COG6032), VirB6 (COG3704), VirB7 (COG6033), VirB8 (COG3736), VirB11 (COG0630), VirJ (COG3946)
